Purine nucleoside salvage in Oceanibacterium hippocampi

Class: Purine metabolism. Proteins placed by automatic annotation (unreviewed entries).

Other members. Genes: xapA (OCH7691_03798, A0A1Y5TW17)
